Organism: Homo sapiens

Components:
- PTPRD (Receptor-type tyrosine-protein phosphatase delta, UniProt P23468)
- ZDHHC11 (Palmitoyltransferase ZDHHC11, UniProt Q9H8X9)

hu.MAP: huMAP3_00595.1
Evidence: machine learning method evidence used in automatic assertion (ECO:0008004)

Complex: Predicted complex PTPRD-ZDHHC11
Complex Portal accession: CPX-18791